spermidine biosynthesis I

Organism: Daucus carota subsp. Sativus
Source: CarrotCyc enzyme list, placed on PMN pathways by enzyme name (computationally predicted pathway/genome database)

Identifier: BSUBPOLYAMSYN-PWY
Synonyms: arginine degradation to spermidine; spermidine biosynthesis
Pathway class: Spermidine Biosynthesis
Part of: L-methionine salvage cycle I (bacteria and plants); superpathway of polyamine biosynthesis II; superpathway of polyamine biosynthesis
Linked pathways: putrescine -> putrescine biosynthesis I -> putrescine biosynthesis III; S-adenosyl-L-methionine -> S-adenosyl-L-methionine biosynthesis
Evidence in the reference record: experimental

Summary (from the reference record of this pathway):
General Information: The polyamines (the most common of which are putrescine, spermidine and spermine) are a group of positively charged organic polycations that are involved in many biological processes, including binding to nucleic acids, stabilizing membranes, and stimulating several enzymes. In plants, polyamines have been involved in senescence and morphogenesis [PMID 11537482]. Their specific molecular functions in vivo are however not yet fully understood. putrescine and spermidine are found in all life forms, and spermine is found mostly in eukaryotes. spermidine is formed by the addition of a propylamine moiety to putrescine, catalyzed by an aminopropyltransferase termed spermidine synthase. The propylamine group is transferred from S-adenosyl 3-(methylthio)propylamine, which is produced by the action of the pyruvoyl-containing enzyme adenosylmethionine decarboxylase. The other product of the aminopropyltransferase reaction is S-methyl-5'-thioadenosine (MTA), which is recycled back to L-methionine.

Reaction steps:
1. S-adenosyl-L-methionine + H+ => S-adenosyl 3-(methylsulfanyl)propylamine + CO2 (EC 4.1.1.50; SAMDECARB-RXN)
   enzyme: S-adenosylmethionine decarboxylase, encoded by DCAR_027136, DCAR_007213, DCAR_007531, DCAR_030581, DCAR_026286, DCAR_020093, DCAR_023723
2. putrescine + S-adenosyl 3-(methylsulfanyl)propylamine => H+ + spermidine + S-methyl-5'-thioadenosine (EC 2.5.1.16; SPERMIDINESYN-RXN)
   enzyme: spermidine synthase, encoded by DCAR_031094, DCAR_024141

Genes (9): DCAR_027136, DCAR_007213, DCAR_007531, DCAR_030581, DCAR_026286, DCAR_020093, DCAR_023723, DCAR_031094, DCAR_024141
